EMBL GEMs Lawsonella clevelandensis X1036: Butanoate metabolism
Organism: Lawsonella clevelandensis X1036
3 reactions and 2 genes.
The model file names no subsystems; reactions are grouped by the subsystem or pathway that their identifiers have in BiGG, VMH, KEGG or MetaCyc, so a group may be only a fragment of its pathway.

- NAD+ + R Acetoin -> H+ + NADH + Diacetyl in the cytosol. Acetoin dehydrogenase (EC 1.1.1.303), encoded by IY73_RS04610.
- NADP+ + R Acetoin -> H+ + NADPH + Diacetyl in the cytosol. Acetoin dehydrogenase, encoded by IY73_RS04610.
- CO2 + H2O <-> H+ + Bicarbonate in the cytosol. HCO3 equilibration reaction (EC 4.2.1.1), encoded by IY73_RS06470 (can also be spontaneous).